TRNA-queuosine biosynthesis in Usitatibacter palustris

Class: tRNA modification. Proteins placed by automatic annotation (unreviewed entries).

Member: preQ1 synthase (EC 1.7.1.13). Genes: queF (DSM104440_00925, A0A6M4H4C3)
  7-aminomethyl-7-carbaguanine + 2 NADP(+) = 7-cyano-7-carbaguanine + 2 NADPH + 3 H(+) [RHEA:13409]
Member: tRNA-guanosine(34) preQ1 transglycosylase (EC 2.4.2.29). Genes: tgt (DSM104440_02800, A0A6M4H9N7)
  7-aminomethyl-7-carbaguanine + guanosine(34) in tRNA = 7-aminomethyl-7-carbaguanosine(34) in tRNA + guanine [RHEA:24104]
Member: S-adenosylmethionine:tRNA ribosyltransferase-isomerase (EC 2.4.99.17). Genes: queA (DSM104440_00859, A0A6M4H3G0)
  7-aminomethyl-7-carbaguanosine(34) in tRNA + S-adenosyl-L-methionine = epoxyqueuosine(34) in tRNA + adenine + L-methionine + 2 H(+) [RHEA:32155]
Member: epoxyqueuosine reductase (EC 1.17.99.6). Genes: queG (DSM104440_02817, A0A6M4H8F3)
  epoxyqueuosine(34) in tRNA + AH2 = queuosine(34) in tRNA + A + H2O [RHEA:32159]
